Pyridoxal 5'-phosphate salvage in Alca torda

Class: Cofactor metabolism. Proteins placed by automatic annotation (unreviewed entries).

Sub-pathway: pyridoxal 5'-phosphate from pyridoxal
Step 1 of 1: pyridoxal kinase (EC 2.7.1.35). Genes: Pdxk (ALCTOR_R12864, A0A7K6Z8X8)
  pyridoxal + ATP = pyridoxal 5'-phosphate + ADP + H(+) [RHEA:10224]
  pyridoxamine + ATP = pyridoxamine 5'-phosphate + ADP + H(+) [RHEA:25104]
  pyridoxine + ATP = pyridoxine 5'-phosphate + ADP + H(+) [RHEA:25108]

Sub-pathway: pyridoxal 5'-phosphate from pyridoxine 5'-phosphate
Step 1 of 1: pyridoxal 5'-phosphate synthase (EC 1.4.3.5). Genes: Pnpo (ALCTOR_R12461, A0A7K6YZ42)
  pyridoxine 5'-phosphate + O2 = pyridoxal 5'-phosphate + H2O2 [RHEA:15149]
  pyridoxamine 5'-phosphate + O2 + H2O = pyridoxal 5'-phosphate + H2O2 + NH4(+) [RHEA:15817]
